Organism: Oryza sativa ssp. japonica
Source: MapMan bin assignment (PLAZA 5.0)

NatA N-terminal acetylase complex (2):
- LOC4326606 (N-terminal acetyltransferase A complex auxiliary subunit NAA15)
- LOC4337136 (N-terminal acetyltransferase A complex catalytic subunit NAA10)

NatB N-terminal acetylase complex (2):
LOC4338480 LOC4333816

NatC N-terminal acetylase complex (2):
LOC4350619, LOC107276563

N-terminal acetylase (2):
LOC4330878, LOC4338664

N-terminal acetylase (1):
LOC4327733

N-terminal acetylase (1):
LOC4331070

N-terminal acetylase (1):
- LOC9269142 (histone acetyltransferase MCC1)

MapMan bin: Protein modification > acetylation
Identifier: 18.2
Parent bin: Protein modification
Child terms with annotated genes: Protein modification > acetylation > NatA N-terminal acetylase complex (2); Protein modification > acetylation > NatB N-terminal acetylase complex (2); Protein modification > acetylation > NatC N-terminal acetylase complex (2); Protein modification > acetylation > N-terminal acetylase (NatD) (2); Protein modification > acetylation > N-terminal acetylase (NatE) (1); Protein modification > acetylation > N-terminal acetylase (NAA70) (1); Protein modification > acetylation > N-terminal acetylase (NAA60) (1)
